Organism: Amborella trichopoda
Source: MapMan bin assignment (PLAZA 5.0)

Genes assigned to this bin (1):
- ATR0626G245

MapMan bin: RNA processing > organelle machinery > pre-mRNA splicing > plastidial RNA splicing > group-II intron splicing > splicing factor (mTERF4)
Identifier: 16.11.4.1.1.6
Parent bin: RNA processing > organelle machinery > pre-mRNA splicing > plastidial RNA splicing > group-II intron splicing
